Organism: Chaetura pelagica. Proteins placed by automatic annotation (unreviewed entries).

Member: prostaglandin-E synthase (EC 5.3.99.3). Genes: M959_12051 (A0A093BEF8)
  prostaglandin H2 = prostaglandin E2 [RHEA:12893]
  prostaglandin H2 = (12S)-hydroxy-(5Z,8E,10E)-heptadecatrienoate + malonaldehyde [RHEA:48644]

Pathway: prostaglandin biosynthesis (lipid metabolism) in Chaetura pelagica.
